EMBL GEMs Actinomadura formosensis NBRC 14204, a genome-scale metabolic model of Actinomadura formosensis NBRC 14204: subsystems with one or two reactions
The model file names no subsystems; reactions are grouped by the subsystem or pathway that their identifiers have in BiGG, VMH, KEGG or MetaCyc, so a group may be only a fragment of its pathway.

- 2-Oxoglutarate + H+ + Isochorismate -> 2-Succinyl-6-hydroxy-2,4-cyclohexadiene-1-carboxylate + CO2 + Pyruvate in the cytosol. 2 succinyl 6 hydroxy 2 4 cyclohexadiene 1 carboxylate synthase (EC 2.2.1.9, 2.5.1.64, 4.1.1.71), encoded by WP_067802718.1.
Subsystem: Ubiquinone and other terpenoid-quinone biosynthesis

- Coenzyme A + 3-Oxoadipyl-CoA -> Acetyl-CoA + Succinyl-CoA in the cytosol. 3-oxoadipyl-CoA thiolase (EC 2.3.1.174), encoded by WP_067792741.1 or WP_067804783.1.
Subsystem: Benzoate degradation

- N-Acetyl-D-glucosamine 6-phosphate <-> N-Acetyl-D-glucosamine 1-phosphate in the cytosol. Phosphoacetylglucosamine mutase (EC 5.4.2.3), encoded by WP_067799241.1.
Subsystem: Aminosugars metabolism

- (S)-2-Acetolactate + H+ -> CO2 + R Acetoin in the cytosol. Acetolactate decarboxylase (EC 4.1.1.5), no gene assigned.
Subsystem: Carbohydrate Metabolism

- Acyl carrier protein + H2O -> Apoprotein + H+ + Pantetheine 4'-phosphate in the cytosol. [acyl-carrier-protein] phosphodiesterase (EC 3.1.4.14), encoded by WP_067792104.1.
Subsystem: Vitamins & Cofactor Biosynthesis

- DAMP + DATP <-> 2 DADP in the cytosol. Adenylate kinase (d form), encoded by WP_067806150.1.
- ATP + H+ + Sulfate -> Adenosine 5'-phosphosulfate + Diphosphate in the cytosol. Sulfate adenylyltransferase (EC 2.7.7.4), encoded by WP_067796165.1 and WP_067796289.1.
Subsystem: Nucleotides

- Adenosine + GTP -> AMP + GDP + H+ in the cytosol. Adenosine kinase, encoded by WP_067794409.1.
- Adenosine + DGTP -> AMP + DGDP + H+ in the cytosol. Adenosine kinase, encoded by WP_067794409.1.
Subsystem: Purine synthesis

- Acetamide [extracellular space] <-> Acetamide [cytosol]. Acetamide transport, extracellular, no gene assigned.
Subsystem: Transport of unknown mechanism

- 5-amino-1-(5-phospho-D-ribosyl)imidazole + H2O -> 4-Amino-5-hydroxymethyl-2-methylpyrimidine + Glycolaldehyde + 0.5 O2 + Phosphate in the cytosol. 4 amino 5 hydroxymethyl 2 methylpyrimidine synthetase, encoded by WP_067803831.1.
Subsystem: Coenzymes and prosthetic groups

- 5-amino-1-(5-phospho-D-ribosyl)imidazole + CO2 <-> 5-amino-1-(5-phospho-D-ribosyl)imidazole-4-carboxylate + H+ in the cytosol. Phosphoribosylaminoimidazole carboxylase (EC 4.1.1.21), encoded by (WP_067804021.1 and WP_084263352.1) or (WP_067804729.1 and WP_084263352.1).
Subsystem: IMP Biosynthesis

- D-Glyceraldehyde + H+ + Nicotinamide adenine dinucleotide phosphate - reduced -> Glycerol + Nicotinamide adenine dinucleotide phosphate in the cytosol. Alcohol dehydrogenase  glycerol  NADP (EC 1.1.1.72), encoded by WP_067799063.1.
- D-Glyceraldehyde + H2O + Nicotinamide adenine dinucleotide -> (R)-Glycerate + 2 H+ + Nicotinamide adenine dinucleotide - reduced in the cytosol. D-Glyceraldehyde dehydrogenase (EC 1.2.1.3), encoded by WP_067805964.1.
Subsystem: Glycerolipid metabolism

- 2-Demethylmenaquinone 8 + S-Adenosyl-L-methionine + H+ -> S-Adenosyl-L-homocysteine + Menaquinol 8 in the cytosol. S-adenosylmethione:2-demthylmenaquinone methyltransferase (menaquinone 8), encoded by WP_067794478.1.
Subsystem: Ubiquinone Biosynthesis

- 199 H2O + Amylose (n=300 repeat units, alpha-1,4-glc) -> 100 D-Glucose + 100 Maltose in the extracellular space. Amylose hydrolysis by alpha-1,4-amylase, encoded by WP_067804473.1.
Subsystem: Starch metabolism

- L-Arginine + H2O -> Ornithine + Urea in the cytosol. Arginase (EC 3.5.3.1), encoded by WP_067796599.1.
Subsystem: Urea cycle/amino group metabolism

- Betaine aldehyde + H2O + Nicotinamide adenine dinucleotide phosphate -> Glycine betaine + 2 H+ + Nicotinamide adenine dinucleotide phosphate - reduced in the cytosol. Betaine-aldehyde dehydrogenase (EC 1.2.1.8), encoded by WP_067800354.1 or WP_067801883.1.
- H2O + Choline sulfate -> Choline + H+ + Sulfate in the cytosol. CHOLINE-SULFATASE-RXN (EC 3.1.6.6), encoded by WP_067798112.1.
Subsystem: Alternate Carbon and Nitrogen source, Amines and Polyamines Metabolism

- H2O + CDP-Diacylglycerol Hp specific -> CMP + 2 H+ + Phosphatidic acid Hp specific in the cytosol. CDAPPA HP (EC 3.6.1.26), no gene assigned.
- CTP + H+ + Phosphatidic acid Hp specific <-> Diphosphate + CDP-Diacylglycerol Hp specific in the cytosol. DASYN HP (EC 2.7.7.41), encoded by WP_084263319.1.
Subsystem: Glycerolipid Synthesis

- Choline + Flavin adenine dinucleotide oxidized -> Betaine aldehyde + Flavin adenine dinucleotide reduced in the cytosol. Choline dehydrogenase  FAD dependent (EC 1.1.99.1), encoded by WP_084262470.1.
Subsystem: Other function

- H2O + 2 Ferredoxin (oxidized) 2[4Fe-4S] + Carbon monoxide -> CO2 + 2 H+ + 2 Ferredoxin (reduced) 2[4Fe-4S] in the cytosol. CODH2r, encoded by WP_067794249.1 and WP_067794250.1 and WP_067794284.1.
Subsystem: Methanogenesis

- 2 H2O + Cyanophycin (multi-Larginyl-poli [L--aspartic acid]) polimer (n+2) -> L-Arginine + L-Aspartate + Cyanophycin (multi-Larginyl-poli [L--aspartic acid]) polimer (n) in the cytosol. Cyanophycinase, encoded by WP_067805344.1.
- L-Arginine + L-Aspartate + 2 ATP + Cyanophycin (multi-Larginyl-poli [L--aspartic acid]) polimer (n) -> 2 ADP + 2 H+ + 2 Phosphate + Cyanophycin (multi-Larginyl-poli [L--aspartic acid]) polimer (n+2) in the cytosol. Cyanophycin sinthetase, encoded by WP_067805374.1.
Subsystem: cyanophycin metabolism

- CTP + H+ + H2O -> Ammonium + UTP in the cytosol. DCTP deaminase (EC 3.5.4.13), encoded by WP_067795361.1.
Subsystem: Pyrimidine metabolism

- ATP + Deoxyguanosine -> ADP + DGMP + H+ in the cytosol. Deoxyguanosine kinase (EC 2.7.1.113, 2.7.1.145, 2.7.1.74), no gene assigned.
- ATP + IDP -> ADP + ITP in the cytosol. Nucleoside diphosphate kinase  ATPIDP (EC 2.7.4.6), encoded by WP_067794124.1.
Subsystem: Purine metabolism

- Dihydroneopterin -> Glycolaldehyde + 2 Amino 4 hydroxy 6 hydroxymethyl 7 8 dihydropteridine in the cytosol. Dihydroneopterin aldolase, encoded by WP_067792475.1.
Subsystem: Folate biosynthesis

- (S)-Dihydroorotate + Menaquinone 6 <-> Orotate + Menaquinol 6 in the cytosol. DHORD3 (EC 1.3.3.1), encoded by WP_067793449.1.
Subsystem: UTP/CTP de novo Synthesis

- Coenzyme A + 2 H2O + 1,2-Dihydroxy-1,2-dihydrophenylacetyl-CoA -> (3S)-3-Hydroxyadipyl-CoA + Acetyl-CoA + H+ + H2 in the cytosol. 1,2-Dihydroxy-1,2-dihydrophenylacetyl-CoA Hydratase/Isomerase/Ketothiolase complex, encoded by WP_067797067.1 and WP_067804783.1 and WP_067804838.1.
Subsystem: Phenylacetyl-CoA pathway

- GTP + 3 H2O -> Formate + 2 H+ + Diphosphate + 2 5 Diamino 6 hydroxy 4 5 phosphoribosylamino pyrimidine in the cytosol. GTP cyclohydrolase II, encoded by WP_067795133.1.
- H+ + H2O + 2 5 Diamino 6 hydroxy 4 5 phosphoribosylamino pyrimidine -> 5-Amino-6-(5'-phosphoribosylamino)uracil + Ammonium in the cytosol. Diaminohydroxyphosphoribosylaminopyrimidine deaminase, encoded by WP_067802971.1.
Subsystem: Riboflavin metabolism

- Nicotinamide adenine dinucleotide phosphate + Reduced ferredoxin <-> H+ + Nicotinamide adenine dinucleotide phosphate - reduced + Oxidized ferredoxin in the cytosol. FRDO (EC 1.18.1.2), encoded by WP_067805502.1 and WP_067805510.1.
Subsystem: Respiratory chain

- 5,6,7,8-Tetrahydrofolate + S Aminomethyldihydrolipoylprotein -> 5,10-Methylenetetrahydrofolate + Ammonium + Dihydrolipolprotein in the cytosol. Glycine cleavage complex (EC 2.1.2.10), encoded by WP_067797236.1.
Subsystem: One carbon pool by folate

- 3 H2O + Beta-1,3/1,4-glucan (Barley, n=4, Glc beta1->3,4 Glc) -> 4 D-Glucose in the cytosol. Glucan hydrolysis by beta-1,4- and beta-1,3 glucosidase, encoded by WP_084263538.1.
- 5 H2O + Beta-1,3/1,4-glucan (Barley, n=6, Glc beta1->3,4 Glc) -> 6 D-Glucose in the cytosol. Glucan hydrolysis by beta-1,4- and beta-1,3 glucosidase, encoded by WP_084263538.1.
Subsystem: Glucan Metabolism

- 1124 H2O + Glycogen (n=1500 repeat units) (glc alpha 1,4/6 glc) -> 750 D-Glucose + 375 Maltose in the extracellular space. Glycogen hydrolysis by samylases, encoded by WP_067804473.1.
Subsystem: Glycogen Metabolism

- (R)-S-Lactoylglutathione <-> Reduced glutathione + Methylglyoxal in the cytosol. Glyoxalase I; Ni-dependent (EC 4.4.1.5), encoded by WP_067796615.1.
- ATP + D-Ribulose 5-phosphate -> ADP + H+ + D-Ribulose 1,5-bisphosphate in the cytosol. Phosphoribulokinase (EC 2.7.1.19), encoded by WP_084263077.1.
Subsystem: Calvin cycle/Pentose phosphate pathway

- 2 Reduced glutathione + Hydrogen peroxide -> Oxidized glutathione + 2 H2O in the cytosol. Glutathione peridoxase (EC 1.11.1.9), encoded by WP_067799644.1.
- ATP + 2 H2O + 5-Oxoproline -> ADP + L-Glutamate + H+ + Phosphate in the cytosol. 5-Oxoproline amidohydrolase (ATP-hydrolysing) (ir) (EC 3.5.2.9), encoded by WP_067792447.1 or WP_067803305.1.
Subsystem: Glutathione metabolism

- Hydroxymethylglutaryl CoA -> Acetoacetate + Acetyl-CoA in the cytosol. Hydroxymethylglutaryl-CoA lyase (EC 4.1.3.4), encoded by WP_067796052.1.
Subsystem: Terpenoid backbone biosynthesis

- Acetyl-CoA + 20 H+ + 7 Malonyl-CoA + 14 Nicotinamide adenine dinucleotide phosphate - reduced -> 7 CO2 + 8 Coenzyme A + 6 H2O + Hexadecanoate (n-C16:0) + 14 Nicotinamide adenine dinucleotide phosphate in the cytosol. B-ketoacyl synthetase (palmitate, n-C16:0) (EC 2.3.1.85), encoded by WP_067800468.1 and WP_084262447.1.
Subsystem: Fatty acid elongation

- Potassium [cytosol] + H+ [extracellular space] -> H+ [cytosol] + Potassium [extracellular space]. Potassium transport out via proton antiport, encoded by WP_067802704.1 or WP_067805177.1 or WP_067805180.1 or WP_067805183.1.
- Nitrite [cytosol] -> Nitrite [extracellular space]. Nitrite transport, extracellular, encoded by WP_067804283.1.
Subsystem: Channel-type facilitator

- H2O + Laminaribiose -> 2 D-Glucose in the cytosol. Laminaribiase, encoded by WP_084263538.1.
Subsystem: Laminarine Metabolism

- GTP + H+ + D-Mannose 1-phosphate -> GDP-D-mannose + Diphosphate in the cytosol. Mannose 1 phosphate guanylyltransferase (EC 2.7.7.13), encoded by WP_067803842.1 or WP_067805832.1.
- Nicotinamide adenine dinucleotide + D-Sorbitol -> D-Fructose + H+ + Nicotinamide adenine dinucleotide - reduced in the cytosol. D sorbitol dehydrogenase  D fructose producing (EC 1.1.1.15), encoded by WP_084262821.1.
Subsystem: Fructose and mannose metabolism

- D-Glucose 6-phosphate -> 1D-myo-Inositol 1-phosphate in the cytosol. Myo Inositol 1 phosphate synthase (EC 5.5.1.4), encoded by WP_067793995.1 or WP_067806348.1.
Subsystem: Inositol phosphate metabolism

- Coenzyme A + Nicotinamide adenine dinucleotide + Propanal <-> H+ + Nicotinamide adenine dinucleotide - reduced + Propanoyl-CoA in the cytosol. Methylmalonate-semialdehyde dehydrogenase (propanol) (EC 1.2.1.87), encoded by WP_067800496.1.
Subsystem: 1 2 Propanediol Catabolism

- Coenzyme A + Malonate semialdehyde + Nicotinamide adenine dinucleotide -> Acetyl-CoA + CO2 + Nicotinamide adenine dinucleotide - reduced in the cytosol. Methylmalonate-semialdehyde dehydrogenase (malonic semialdehyde) (EC 1.2.1.27), encoded by WP_067800496.1.
Subsystem: Inositol Metabolism

- Maltoheptaose -> Maltooligosyltrehalose in the cytosol. MOTS, encoded by WP_084263356.1.
- H2O + Maltooligosyltrehalose -> Maltopentaose + Trehalose in the cytosol. MOTH, encoded by WP_067804735.1.
Subsystem: Sugar Metabolism

- ATP + Deamino-NAD+ + L-Glutamine + H2O -> AMP + L-Glutamate + H+ + Nicotinamide adenine dinucleotide + Diphosphate in the cytosol. Nicotinate-mononucleotide adenylyltransferase (EC 6.3.5.1), encoded by WP_067806954.1.
- H2O + NMN -> Phosphate + N Ribosylnicotinamide C11H15N2O5 in the cytosol. Nicotinamide ribonucleotide phosphohydrolase (EC 3.1.3.5), no gene assigned.
Subsystem: NAD Metabolism

- H+ + Nicotinate + 5-Phospho-alpha-D-ribose 1-diphosphate -> Nicotinate D-ribonucleotide + Diphosphate in the cytosol. NAPRTase (EC 2.4.2.11), encoded by WP_067796561.1.
Subsystem: Nicotinate and nicotinamide metabolism

- H+ + Ammonia <-> Ammonium in the cytosol. Ammomnium proton dissociation, spontaneous (no gene).
Subsystem: Other

- ATP + H2O -> ADP + H+ + Phosphate in the cytosol. Nucleoside-triphosphatase (ATP) (EC 3.6.4.9), encoded by WP_067794279.1 or WP_067797530.1 or WP_067800556.1 or WP_067804792.1.
- ATP + H2O -> ADP + H+ + Phosphate in the cytosol. ATP maintenance requirement (EC 3.6.1.15, 3.6.1.3, 3.6.1.5), spontaneous (no gene).
Subsystem: Biomass and maintenance functions

- Nitrate + Reduced thioredoxin -> H2O + Nitrite + Oxidized thioredoxin in the cytosol. NTRARz, encoded by WP_067803712.1.
Subsystem: Nitrite metabolism

- Phenylacetic acid [extracellular space] <-> Phenylacetic acid [periplasm]. Phenylacetic acid transport via outer membrane porin, encoded by WP_067803147.1.
Subsystem: Aromatic Acid Breakdown

- H+ + Pyruvate + Lipoamide -> CO2 + S-Acetyldihydrolipoamide in the cytosol. Pyruvate dehydrogenase (lipoamide) (EC 1.2.4.1), encoded by WP_067798668.1 or WP_067803230.1 or (WP_067797077.1 and WP_067797945.1).
- Coenzyme A + S-Acetyldihydrolipoamide <-> Acetyl-CoA + Dihydrolipoamide in the cytosol. Pyruvate dehydrogenase (dihydrolipoamide) reversible (EC 2.3.1.12), encoded by WP_067797073.1.
Subsystem: Gluconeogenesis

- H2 + O2 + Phenylacetyl-CoA -> 1,2-Dihydroxy-1,2-dihydrophenylacetyl-CoA in the cytosol. Phenylacetyl-CoA oxygenase/reductase, encoded by WP_067797052.1 and WP_067797055.1 and WP_067797058.1 and WP_067797061.1 and WP_067797064.1.
Subsystem: Phenylalanine metabolism

- ATP + Diphosphate -> ADP + Inorganic triphosphate in the cytosol. Polyphosphate kinase, encoded by WP_067797840.1 or WP_067800316.1.
- ATP + Phosphate -> ADP + Diphosphate in the cytosol. Polyphosphate kinase, encoded by WP_067800316.1.
Subsystem: Respiration

- D-4'-Phosphopantothenate + ATP + L-Cysteine -> N-((R)-4-Phosphopantothenoyl)-L-cysteine + AMP + H+ + Diphosphate in the cytosol. 4'-Phosphopantothenate:L-cysteine ligase (EC 6.3.2.5), encoded by WP_067795095.1.
Subsystem: CoA Biosynthesis

- 2 Hydrogen peroxide + Pyridoxamine -> 2 H2O + Ammonium + 0.5 O2 + Pyridoxal in the cytosol. Pyridoxal oxidase (EC 1.4.3.5), no gene assigned.
Subsystem: Pyridoxine Metabolism

- O2 + D-Ribulose 1,5-bisphosphate -> 2-Phosphoglycolate + 3-Phospho-D-glycerate + 2 H+ in the cytosol. Ribulose-bisphosphate carboxylase (EC 4.1.1.39), encoded by WP_067800402.1 and WP_067800405.1.
Subsystem: Carbon fixation

- H+ [extracellular space] + D-Sorbitol [extracellular space] -> H+ [cytosol] + D-Sorbitol [cytosol]. D sorbitol transport in via proton symport, no gene assigned.
Subsystem: Secondary transporters

- Isochorismate + Succinic semialdehyde -> 2-Succinyl-6-hydroxy-2,4-cyclohexadiene-1-carboxylate + Pyruvate in the cytosol. SHCHCS, encoded by WP_067802718.1.
- Fe2+ + Sirohydrochlorin 2 -> 2 H+ + Siroheme in the cytosol. SHCHF2, encoded by WP_084263349.1.
Subsystem: Cofactor Metabolism

- H+ + Nicotinamide adenine dinucleotide phosphate - reduced + Succinyl-CoA <-> Coenzyme A + Nicotinamide adenine dinucleotide phosphate + Succinic semialdehyde in the cytosol. Succinyl-coA reductase (NADPH) (EC 1.2.1.76), encoded by WP_067799839.1.
Subsystem: Oxidoreduction of electron transfer metabolites

- Hydrogen peroxide + Reduced thioredoxin -> 2 H2O + Oxidized thioredoxin in the cytosol. Hydrogen peroxide reductase (thioredoxin) (EC 1.11.1.16), encoded by WP_067799644.1 or (WP_067796743.1 and WP_067797189.1) or (WP_067797189.1 and WP_067805837.1) or (WP_067797189.1 and WP_067807153.1).
Subsystem: Cofactor and Prosthetic Group Metabolism

- 2-Oxoglutarate + L-Tryptophan <-> L-Glutamate + Indolepyruvate in the cytosol. Tryptophan transaminase (EC 2.6.1.27), encoded by WP_067793660.1 or WP_067797459.1 or WP_067804526.1.
Subsystem: Tryptophan metabolism

- 2 H2O + O2 + Urate -> Allantoin + CO2 + Hydrogen peroxide in the cytosol. Uricase (EC 1.7.3.3), no gene assigned.
Subsystem: Nucleotides and nucleic acids

- 2 H2O + Xylotriose <-> 3 D-Xylose in the cytosol. Exo-xylosidase, encoded by WP_084263538.1.
- H2O + Xylobiose <-> 2 D-Xylose in the cytosol. Exo-xylosidase, encoded by WP_084263538.1.
Subsystem: Xylan Metabolism